A KEGG organism pathway
Organism: Dyella stictolepturae 20L07 (Prokaryotes > Bacteria > other Gammaproteobacteria > Lysobacterales)
Derived from the reference map by orthology, which does not show that the pathway is active here.
Only part of this genome's gene assignments is listed here.

[Reactions]
  5'-Phosphoribosyl-N-formylglycinamide => 2-(Formamido)-N1-(5'-phosphoribosyl)acetamidine. ATP + 5'-Phosphoribosyl-N-formylglycinamide + L-Glutamine + H2O <=> ADP + Orthophosphate + 2-(Formamido)-N1-(5'-phosphoribosyl)acetamidine + L-Glutamate (R04463, EC 6.3.5.3). Catalysed by phosphoribosylformylglycinamidine synthase: purL (ACQZ29_01910).
  2-(Formamido)-N1-(5'-phosphoribosyl)acetamidine => Aminoimidazole ribotide. ATP + 2-(Formamido)-N1-(5'-phosphoribosyl)acetamidine <=> ADP + Orthophosphate + Aminoimidazole ribotide (R04208, EC 6.3.3.1). Catalysed by phosphoribosylformylglycinamidine cyclo-ligase: purM (ACQZ29_13700).
  Xanthosine 5'-phosphate => GMP. ATP + Xanthosine 5'-phosphate + Ammonia <=> AMP + Diphosphate + GMP (R01230, EC 6.3.5.2). Catalysed by GMP synthase (glutamine-hydrolysing): guaA (ACQZ29_08925).
  Xanthosine 5'-phosphate => GMP. ATP + Xanthosine 5'-phosphate + L-Glutamine + H2O <=> AMP + Diphosphate + GMP + L-Glutamate (R01231, EC 6.3.5.2). Catalysed by GMP synthase (glutamine-hydrolysing): guaA.
  ATP => AMP. ATP + H2O <=> AMP + Diphosphate (R00087, EC 3.6.1.9). Catalysed by nucleoside triphosphate diphosphatase: mazG (ACQZ29_02475).
  GTP => GMP. GTP + H2O <=> GMP + Diphosphate (R00426, EC 3.6.1.9). Catalysed by nucleoside triphosphate diphosphatase: mazG.
  ITP => IMP. ITP + H2O <=> IMP + Diphosphate (R00720, EC 3.6.1.66, 3.6.1.8). Catalysed by nucleoside triphosphate diphosphatase: mazG.
  alpha-D-Ribose 1-phosphate <=> D-Ribose 5-phosphate (R01057, EC 5.4.2.2). Catalysed by phosphoglucomutase: pgm (ACQZ29_07095), pgm (ACQZ29_08340).

The pathway described above: Purine metabolism - Dyella stictolepturae 20L07
KEGG pathway dsg00230
Class: Metabolism > Nucleotide metabolism

[Modules complete in this genome]
  De novo purine biosynthesis, PRPP + glutamine => IMP (M00048)
